Organism: Oryza glaberrima
Source: PlantRegMap (part 6 of 9)

Genes with the motif in their promoter, continued:
ORGLA04G0193200, ORGLA04G0193800, ORGLA04G0194100, ORGLA04G0194300, ORGLA04G0194400, ORGLA04G0194700, ORGLA04G0194800, ORGLA04G0195300, ORGLA04G0195400, ORGLA04G0196000, ORGLA04G0196100, ORGLA04G0196900, ORGLA04G0197600, ORGLA04G0198400, ORGLA04G0199300, ORGLA04G0199600, ORGLA04G0199700, ORGLA04G0200200, ORGLA04G0201000, ORGLA04G0201200, ORGLA04G0201300, ORGLA04G0201900, ORGLA04G0202200, ORGLA04G0202400, ORGLA04G0203500,
ORGLA04G0203600, ORGLA04G0204100, ORGLA04G0204500, ORGLA04G0204600, ORGLA04G0205400, ORGLA04G0205600, ORGLA04G0205700, ORGLA04G0205900, ORGLA04G0206000, ORGLA04G0206200, ORGLA04G0207100, ORGLA04G0207300, ORGLA04G0207700, ORGLA04G0207800, ORGLA04G0209100, ORGLA04G0209500, ORGLA04G0209600, ORGLA04G0209700, ORGLA04G0210200, ORGLA04G0210600, ORGLA04G0211000, ORGLA04G0211100, ORGLA04G0211500, ORGLA04G0211600, ORGLA04G0211700,
ORGLA04G0212000, ORGLA04G0212100, ORGLA04G0212200, ORGLA04G0212400, ORGLA04G0212500, ORGLA04G0212800, ORGLA04G0213500, ORGLA04G0213700, ORGLA04G0214500, ORGLA04G0215800, ORGLA04G0215900, ORGLA04G0216100, ORGLA04G0216300, ORGLA04G0216400, ORGLA04G0216500, ORGLA04G0216600, ORGLA04G0216700, ORGLA04G0216900, ORGLA04G0217000, ORGLA04G0217800, ORGLA04G0218300, ORGLA04G0218400, ORGLA04G0218700, ORGLA04G0218800, ORGLA04G0219000,
ORGLA04G0219100, ORGLA04G0219800, ORGLA04G0219900, ORGLA04G0220000, ORGLA04G0220300, ORGLA04G0220800, ORGLA04G0221000, ORGLA04G0221100, ORGLA04G0221700, ORGLA04G0221900, ORGLA04G0222200, ORGLA04G0222400, ORGLA04G0222600, ORGLA04G0223500, ORGLA04G0223800, ORGLA04G0223900, ORGLA04G0224700, ORGLA04G0225000, ORGLA04G0225500, ORGLA04G0225700, ORGLA04G0226000, ORGLA04G0226500, ORGLA04G0226900, ORGLA04G0228100, ORGLA04G0229000,
ORGLA04G0229500, ORGLA04G0229600, ORGLA04G0229700, ORGLA04G0230300, ORGLA04G0230600, ORGLA04G0230700, ORGLA04G0231100, ORGLA04G0231300, ORGLA04G0231700, ORGLA04G0231800, ORGLA04G0232300, ORGLA04G0232400, ORGLA04G0232500, ORGLA04G0232700, ORGLA04G0233300, ORGLA04G0234100, ORGLA04G0234200, ORGLA04G0234300, ORGLA04G0234400, ORGLA04G0234600, ORGLA04G0234700, ORGLA04G0235000, ORGLA04G0235100, ORGLA04G0235200, ORGLA04G0235300,
ORGLA04G0236200, ORGLA04G0236600, ORGLA04G0237400, ORGLA04G0237600, ORGLA04G0237800, ORGLA04G0238100, ORGLA04G0238300, ORGLA04G0239100, ORGLA04G0239300, ORGLA04G0239400, ORGLA04G0239700, ORGLA04G0240200, ORGLA04G0240700, ORGLA04G0241000, ORGLA04G0241300, ORGLA04G0241800, ORGLA04G0242500, ORGLA04G0242600, ORGLA04G0243000, ORGLA04G0243200, ORGLA04G0243400, ORGLA04G0243700, ORGLA04G0243800, ORGLA04G0243900, ORGLA04G0244300,
ORGLA04G0244500, ORGLA04G0245100, ORGLA04G0245200, ORGLA04G0245300, ORGLA04G0246100, ORGLA04G0246400, ORGLA04G0246600, ORGLA04G0246700, ORGLA04G0247200, ORGLA04G0247300, ORGLA04G0247500, ORGLA04G0247600, ORGLA04G0247800, ORGLA04G0248200, ORGLA04G0248500, ORGLA04G0249300, ORGLA04G0249700, ORGLA04G0249900, ORGLA04G0250700, ORGLA04G0251200, ORGLA04G0251500, ORGLA04G0251700, ORGLA04G0252200, ORGLA04G0252300, ORGLA04G0252900,
ORGLA04G0253000, ORGLA04G0253100, ORGLA04G0253400, ORGLA04G0253600, ORGLA04G0253700, ORGLA04G0253800, ORGLA04G0253900, ORGLA04G0254000, ORGLA04G0254400, ORGLA04G0254600, ORGLA04G0254800, ORGLA04G0255700, ORGLA04G0255800, ORGLA04G0256100, ORGLA04G0256700, ORGLA04G0257000, ORGLA04G0257200, ORGLA04G0257600, ORGLA04G0257700, ORGLA04G0257900, ORGLA04G0258000, ORGLA04G0258500, ORGLA04G0258900, ORGLA04G0259100, ORGLA04G0259200,
ORGLA04G0259600, ORGLA04G0259800, ORGLA04G0259900, ORGLA04G0260000, ORGLA04G0260200, ORGLA04G0260300, ORGLA04G0260500, ORGLA04G0260700, ORGLA04G0261400, ORGLA04G0261800, ORGLA04G0261900, ORGLA04G0262000, ORGLA04G0262100, ORGLA04G0262300, ORGLA04G0262600, ORGLA04G0262800, ORGLA04G0262900, ORGLA04G0263100, ORGLA04G0263500, ORGLA04G0263600, ORGLA04G0263800, ORGLA04G0264000, ORGLA04G0264100, ORGLA04G0264800, ORGLA04G0265100,
ORGLA04G0265200, ORGLA04G0265500, ORGLA04G0265600, ORGLA04G0266000, ORGLA04G0266200, ORGLA04G0266600, ORGLA04G0266900, ORGLA04G0267000, ORGLA04G0267200, ORGLA04G0267500, ORGLA04G0267800, ORGLA04G0268400, ORGLA04G0269300, ORGLA04G0269800, ORGLA04G0270000, ORGLA04G0270300, ORGLA04G0270500, ORGLA04G0270800, ORGLA04G0271300, ORGLA04G0271400, ORGLA04G0271500, ORGLA04G0272200, ORGLA04G0273300, ORGLA04G0273500, ORGLA04G0273800,
ORGLA04G0273900, ORGLA04G0274500, ORGLA04G0275600, ORGLA04G0277100, ORGLA04G0277600, ORGLA04G0277900, ORGLA04G0278100, ORGLA04G0278200, ORGLA04G0278300, ORGLA04G0278400, ORGLA04G0278500, ORGLA04G0278600, ORGLA04G0278700, ORGLA04G0280900, ORGLA04G0281300, ORGLA04G0281500, ORGLA04G0282000, ORGLA05G0000100, ORGLA05G0000400, ORGLA05G0000500, ORGLA05G0001300, ORGLA05G0001400, ORGLA05G0001500, ORGLA05G0001900, ORGLA05G0002400,
ORGLA05G0002500, ORGLA05G0003100, ORGLA05G0003200, ORGLA05G0003500, ORGLA05G0003600, ORGLA05G0004700, ORGLA05G0005500, ORGLA05G0005700, ORGLA05G0006200, ORGLA05G0006900, ORGLA05G0007000, ORGLA05G0007100, ORGLA05G0007300, ORGLA05G0007600, ORGLA05G0008000, ORGLA05G0008100, ORGLA05G0008200, ORGLA05G0008300, ORGLA05G0008500, ORGLA05G0008600, ORGLA05G0008700, ORGLA05G0009000, ORGLA05G0009100, ORGLA05G0009400, ORGLA05G0009700,
ORGLA05G0010100, ORGLA05G0010200, ORGLA05G0010400, ORGLA05G0010500, ORGLA05G0010900, ORGLA05G0011000, ORGLA05G0011100, ORGLA05G0011400, ORGLA05G0011700, ORGLA05G0011800, ORGLA05G0011900, ORGLA05G0012100, ORGLA05G0012200, ORGLA05G0012400, ORGLA05G0012600, ORGLA05G0012800, ORGLA05G0012900, ORGLA05G0013000, ORGLA05G0013200, ORGLA05G0013500, ORGLA05G0013700, ORGLA05G0014000, ORGLA05G0014600, ORGLA05G0014700, ORGLA05G0015300,
ORGLA05G0015400, ORGLA05G0015600, ORGLA05G0015700, ORGLA05G0016500, ORGLA05G0016600, ORGLA05G0016800, ORGLA05G0016900, ORGLA05G0017000, ORGLA05G0017700, ORGLA05G0017900, ORGLA05G0018400, ORGLA05G0018500, ORGLA05G0018600, ORGLA05G0018900, ORGLA05G0019300, ORGLA05G0019400, ORGLA05G0019600, ORGLA05G0019700, ORGLA05G0019800, ORGLA05G0020000, ORGLA05G0020200, ORGLA05G0020300, ORGLA05G0021100, ORGLA05G0021200, ORGLA05G0021300,
ORGLA05G0021400, ORGLA05G0021600, ORGLA05G0021900, ORGLA05G0022200, ORGLA05G0023100, ORGLA05G0023400, ORGLA05G0023500, ORGLA05G0023700, ORGLA05G0023800, ORGLA05G0023900, ORGLA05G0024400, ORGLA05G0025100, ORGLA05G0025300, ORGLA05G0025400, ORGLA05G0025600, ORGLA05G0026400, ORGLA05G0026500, ORGLA05G0026600, ORGLA05G0026800, ORGLA05G0026900, ORGLA05G0027400, ORGLA05G0027800, ORGLA05G0027900, ORGLA05G0028100, ORGLA05G0028400,
ORGLA05G0028500, ORGLA05G0028600, ORGLA05G0028700, ORGLA05G0028800, ORGLA05G0028900, ORGLA05G0029100, ORGLA05G0029200, ORGLA05G0029300, ORGLA05G0029700, ORGLA05G0029900, ORGLA05G0030000, ORGLA05G0030400, ORGLA05G0030500, ORGLA05G0030600, ORGLA05G0030700, ORGLA05G0030800, ORGLA05G0031300, ORGLA05G0031600, ORGLA05G0031800, ORGLA05G0031900, ORGLA05G0032000, ORGLA05G0032300, ORGLA05G0032500, ORGLA05G0032700, ORGLA05G0032800,
ORGLA05G0033000, ORGLA05G0033100, ORGLA05G0033200, ORGLA05G0033500, ORGLA05G0033700, ORGLA05G0033900, ORGLA05G0034000, ORGLA05G0034100, ORGLA05G0034400, ORGLA05G0034600, ORGLA05G0034700, ORGLA05G0035300, ORGLA05G0035400, ORGLA05G0035500, ORGLA05G0035600, ORGLA05G0035900, ORGLA05G0036100, ORGLA05G0036400, ORGLA05G0036800, ORGLA05G0036900, ORGLA05G0037000, ORGLA05G0037100, ORGLA05G0037200, ORGLA05G0037700, ORGLA05G0037800,
ORGLA05G0037900, ORGLA05G0038300, ORGLA05G0038400, ORGLA05G0038500, ORGLA05G0039200, ORGLA05G0039500, ORGLA05G0039600, ORGLA05G0039700, ORGLA05G0039800, ORGLA05G0040500, ORGLA05G0040800, ORGLA05G0041500, ORGLA05G0041800, ORGLA05G0042300, ORGLA05G0042700, ORGLA05G0042900, ORGLA05G0043800, ORGLA05G0044000, ORGLA05G0044100, ORGLA05G0044400, ORGLA05G0045000, ORGLA05G0045100, ORGLA05G0045200, ORGLA05G0045500, ORGLA05G0045600,
ORGLA05G0045700, ORGLA05G0046000, ORGLA05G0046100, ORGLA05G0046200, ORGLA05G0046300, ORGLA05G0046700, ORGLA05G0047000, ORGLA05G0047200, ORGLA05G0047800, ORGLA05G0047900, ORGLA05G0048000, ORGLA05G0048100, ORGLA05G0048200, ORGLA05G0048300, ORGLA05G0048400, ORGLA05G0048500, ORGLA05G0048600, ORGLA05G0048700, ORGLA05G0049000, ORGLA05G0049100, ORGLA05G0049200, ORGLA05G0049300, ORGLA05G0049600, ORGLA05G0049700, ORGLA05G0049800,
ORGLA05G0049900, ORGLA05G0050100, ORGLA05G0050300, ORGLA05G0050500, ORGLA05G0050600, ORGLA05G0050700, ORGLA05G0051200, ORGLA05G0051300, ORGLA05G0051900, ORGLA05G0052000, ORGLA05G0052100, ORGLA05G0053000, ORGLA05G0053200, ORGLA05G0053400, ORGLA05G0053900, ORGLA05G0054000, ORGLA05G0054300, ORGLA05G0054400, ORGLA05G0054800, ORGLA05G0055100, ORGLA05G0055400, ORGLA05G0056100, ORGLA05G0056200, ORGLA05G0056300, ORGLA05G0056400,
ORGLA05G0056500, ORGLA05G0057100, ORGLA05G0057200, ORGLA05G0057600, ORGLA05G0057800, ORGLA05G0057900, ORGLA05G0058000, ORGLA05G0058800, ORGLA05G0059000, ORGLA05G0059200, ORGLA05G0059400, ORGLA05G0059500, ORGLA05G0059900, ORGLA05G0060100, ORGLA05G0060300, ORGLA05G0060400, ORGLA05G0060500, ORGLA05G0060600, ORGLA05G0060700, ORGLA05G0060900, ORGLA05G0061000, ORGLA05G0061500, ORGLA05G0062700, ORGLA05G0063000, ORGLA05G0063300,
ORGLA05G0063500, ORGLA05G0064000, ORGLA05G0064300, ORGLA05G0064700, ORGLA05G0064800, ORGLA05G0064900, ORGLA05G0065200, ORGLA05G0065800, ORGLA05G0065900, ORGLA05G0066200, ORGLA05G0067400, ORGLA05G0067600, ORGLA05G0067800, ORGLA05G0068000, ORGLA05G0068700, ORGLA05G0068800, ORGLA05G0069600, ORGLA05G0069800, ORGLA05G0069900, ORGLA05G0070800, ORGLA05G0071000, ORGLA05G0071100, ORGLA05G0071900, ORGLA05G0072000, ORGLA05G0072600,
ORGLA05G0073000, ORGLA05G0073200, ORGLA05G0073300, ORGLA05G0073500, ORGLA05G0073700, ORGLA05G0073800, ORGLA05G0073900, ORGLA05G0074200, ORGLA05G0074400, ORGLA05G0074500, ORGLA05G0074900, ORGLA05G0076400, ORGLA05G0077000, ORGLA05G0077100, ORGLA05G0077500, ORGLA05G0077600, ORGLA05G0077700, ORGLA05G0078300, ORGLA05G0078400, ORGLA05G0079000, ORGLA05G0079300, ORGLA05G0079600, ORGLA05G0079700, ORGLA05G0081100, ORGLA05G0081400,
ORGLA05G0081600, ORGLA05G0081700, ORGLA05G0082100, ORGLA05G0083400, ORGLA05G0083500, ORGLA05G0083900, ORGLA05G0084100, ORGLA05G0084500, ORGLA05G0084800, ORGLA05G0085600, ORGLA05G0085700, ORGLA05G0086400, ORGLA05G0086600, ORGLA05G0087100, ORGLA05G0087800, ORGLA05G0088400, ORGLA05G0089100, ORGLA05G0089400, ORGLA05G0090200, ORGLA05G0090600, ORGLA05G0090700, ORGLA05G0091000, ORGLA05G0091100, ORGLA05G0091400, ORGLA05G0091800,
ORGLA05G0092100, ORGLA05G0092400, ORGLA05G0092900, ORGLA05G0093300, ORGLA05G0093400, ORGLA05G0094200, ORGLA05G0094700, ORGLA05G0095300, ORGLA05G0095700, ORGLA05G0096400, ORGLA05G0096600, ORGLA05G0097200, ORGLA05G0097700, ORGLA05G0097800, ORGLA05G0098100, ORGLA05G0098300, ORGLA05G0098600, ORGLA05G0098800, ORGLA05G0099000, ORGLA05G0099100, ORGLA05G0099200, ORGLA05G0099300, ORGLA05G0099700, ORGLA05G0099800, ORGLA05G0099900,
ORGLA05G0100400, ORGLA05G0100500, ORGLA05G0100800, ORGLA05G0100900, ORGLA05G0101300, ORGLA05G0101500, ORGLA05G0101600, ORGLA05G0102100, ORGLA05G0105000, ORGLA05G0105100, ORGLA05G0105200, ORGLA05G0105300, ORGLA05G0105500, ORGLA05G0105700, ORGLA05G0105900, ORGLA05G0106200, ORGLA05G0106300, ORGLA05G0106500, ORGLA05G0106800, ORGLA05G0107900, ORGLA05G0108000, ORGLA05G0108100, ORGLA05G0108200, ORGLA05G0108800, ORGLA05G0109100,
ORGLA05G0109200, ORGLA05G0109500, ORGLA05G0109600, ORGLA05G0109800, ORGLA05G0110300, ORGLA05G0110400, ORGLA05G0110600, ORGLA05G0110900, ORGLA05G0111000, ORGLA05G0111100, ORGLA05G0111400, ORGLA05G0112000, ORGLA05G0112100, ORGLA05G0112300, ORGLA05G0112600, ORGLA05G0112800, ORGLA05G0112900, ORGLA05G0113300, ORGLA05G0113600, ORGLA05G0113700, ORGLA05G0113800, ORGLA05G0113900, ORGLA05G0114100, ORGLA05G0114200, ORGLA05G0114600,
ORGLA05G0114900, ORGLA05G0115000, ORGLA05G0115200, ORGLA05G0115300, ORGLA05G0115400, ORGLA05G0115600, ORGLA05G0115700, ORGLA05G0115900, ORGLA05G0116000, ORGLA05G0116200, ORGLA05G0116400, ORGLA05G0116700, ORGLA05G0117000, ORGLA05G0117800, ORGLA05G0118100, ORGLA05G0118200, ORGLA05G0118300, ORGLA05G0118600, ORGLA05G0118700, ORGLA05G0119300, ORGLA05G0120700, ORGLA05G0120800, ORGLA05G0120900, ORGLA05G0121300, ORGLA05G0121600,
ORGLA05G0121700, ORGLA05G0121800, ORGLA05G0122600, ORGLA05G0123300, ORGLA05G0123400, ORGLA05G0123500, ORGLA05G0123700, ORGLA05G0123900, ORGLA05G0124000, ORGLA05G0124200, ORGLA05G0124500, ORGLA05G0124700, ORGLA05G0124900, ORGLA05G0125200, ORGLA05G0125400, ORGLA05G0125900, ORGLA05G0126000, ORGLA05G0126100, ORGLA05G0126200, ORGLA05G0126300, ORGLA05G0126700, ORGLA05G0126800, ORGLA05G0126900, ORGLA05G0127200, ORGLA05G0127300,
ORGLA05G0127500, ORGLA05G0127600, ORGLA05G0127800, ORGLA05G0128300, ORGLA05G0128400, ORGLA05G0128800, ORGLA05G0129000, ORGLA05G0129100, ORGLA05G0129400, ORGLA05G0129600, ORGLA05G0129700, ORGLA05G0129800, ORGLA05G0130500, ORGLA05G0130900, ORGLA05G0131000, ORGLA05G0131300, ORGLA05G0131400, ORGLA05G0131500, ORGLA05G0131800, ORGLA05G0132000, ORGLA05G0132100, ORGLA05G0132300, ORGLA05G0132600, ORGLA05G0133400, ORGLA05G0134200,
ORGLA05G0134300, ORGLA05G0134400, ORGLA05G0135300, ORGLA05G0135400, ORGLA05G0135800, ORGLA05G0136000, ORGLA05G0136100, ORGLA05G0136300, ORGLA05G0136400, ORGLA05G0136500, ORGLA05G0136800, ORGLA05G0137200, ORGLA05G0137300, ORGLA05G0137900, ORGLA05G0138000, ORGLA05G0138100, ORGLA05G0138300, ORGLA05G0139000, ORGLA05G0139300, ORGLA05G0139500, ORGLA05G0139600, ORGLA05G0139700, ORGLA05G0139800, ORGLA05G0139900, ORGLA05G0140000,
ORGLA05G0140100, ORGLA05G0140200, ORGLA05G0140300, ORGLA05G0140800, ORGLA05G0141000, ORGLA05G0141100, ORGLA05G0141800, ORGLA05G0142000, ORGLA05G0142300, ORGLA05G0142400, ORGLA05G0142600, ORGLA05G0142900, ORGLA05G0143200, ORGLA05G0143600, ORGLA05G0143700, ORGLA05G0143800, ORGLA05G0143900, ORGLA05G0144000, ORGLA05G0144300, ORGLA05G0144400, ORGLA05G0144500, ORGLA05G0144600, ORGLA05G0145100, ORGLA05G0145200, ORGLA05G0145800,
ORGLA05G0146100, ORGLA05G0146200, ORGLA05G0146300, ORGLA05G0146400, ORGLA05G0146600, ORGLA05G0146800, ORGLA05G0147000, ORGLA05G0147100, ORGLA05G0147200, ORGLA05G0147300, ORGLA05G0147500, ORGLA05G0147600, ORGLA05G0148100, ORGLA05G0148700, ORGLA05G0148800, ORGLA05G0149100, ORGLA05G0149300, ORGLA05G0149600, ORGLA05G0149900, ORGLA05G0150000, ORGLA05G0150100, ORGLA05G0150200, ORGLA05G0150400, ORGLA05G0150500, ORGLA05G0150600,
ORGLA05G0150700, ORGLA05G0151000, ORGLA05G0151100, ORGLA05G0151200, ORGLA05G0151900, ORGLA05G0152800, ORGLA05G0153400, ORGLA05G0153600, ORGLA05G0154700, ORGLA05G0154800, ORGLA05G0156100, ORGLA05G0156600, ORGLA05G0156700, ORGLA05G0157600, ORGLA05G0157900, ORGLA05G0158300, ORGLA05G0158600, ORGLA05G0158900, ORGLA05G0159100, ORGLA05G0159400, ORGLA05G0160000, ORGLA05G0160100, ORGLA05G0160300, ORGLA05G0160600, ORGLA05G0161100,
ORGLA05G0161400, ORGLA05G0161500, ORGLA05G0161800, ORGLA05G0161900, ORGLA05G0162800, ORGLA05G0163100, ORGLA05G0163300, ORGLA05G0163500, ORGLA05G0163700, ORGLA05G0164000, ORGLA05G0164300, ORGLA05G0164600, ORGLA05G0164700, ORGLA05G0165200, ORGLA05G0165800, ORGLA05G0165900, ORGLA05G0166000, ORGLA05G0166300, ORGLA05G0166500, ORGLA05G0166600, ORGLA05G0166700, ORGLA05G0166900, ORGLA05G0167300, ORGLA05G0167500, ORGLA05G0167800,
ORGLA05G0167900, ORGLA05G0168200, ORGLA05G0168900, ORGLA05G0169000, ORGLA05G0169200, ORGLA05G0169500, ORGLA05G0169700, ORGLA05G0169900, ORGLA05G0170000, ORGLA05G0170100, ORGLA05G0170400, ORGLA05G0170900, ORGLA05G0171100, ORGLA05G0171200, ORGLA05G0171400, ORGLA05G0171500, ORGLA05G0171900, ORGLA05G0172000, ORGLA05G0172300, ORGLA05G0172400, ORGLA05G0172500, ORGLA05G0172600, ORGLA05G0172700, ORGLA05G0172800, ORGLA05G0173600,
ORGLA05G0173700, ORGLA05G0173800, ORGLA05G0173900, ORGLA05G0174100, ORGLA05G0174300, ORGLA05G0174600, ORGLA05G0174700, ORGLA05G0175100, ORGLA05G0175900, ORGLA05G0176300, ORGLA05G0176600, ORGLA05G0176700, ORGLA05G0176900, ORGLA05G0177000, ORGLA05G0177300, ORGLA05G0177400, ORGLA05G0177700, ORGLA05G0177800, ORGLA05G0178500, ORGLA05G0178700, ORGLA05G0178900, ORGLA05G0179000, ORGLA05G0179200, ORGLA05G0179300, ORGLA05G0179700,
ORGLA05G0180900, ORGLA05G0181100, ORGLA05G0182500, ORGLA05G0182600, ORGLA05G0183400, ORGLA05G0183800, ORGLA05G0184000, ORGLA05G0184400, ORGLA05G0184600, ORGLA05G0184700, ORGLA05G0184900, ORGLA05G0185000, ORGLA05G0185200, ORGLA05G0185700, ORGLA05G0185800, ORGLA05G0186100, ORGLA05G0186900, ORGLA05G0187200, ORGLA05G0187300, ORGLA05G0187400, ORGLA05G0187700, ORGLA05G0187800, ORGLA05G0187900, ORGLA05G0189000, ORGLA05G0189500,
ORGLA05G0189900, ORGLA05G0190200, ORGLA05G0190300, ORGLA05G0190600, ORGLA05G0190900, ORGLA05G0191000, ORGLA05G0191100, ORGLA05G0191500, ORGLA05G0191700, ORGLA05G0191800, ORGLA05G0192600, ORGLA05G0193300, ORGLA05G0193400, ORGLA05G0193600, ORGLA05G0193900, ORGLA05G0194300, ORGLA05G0194700, ORGLA05G0194800, ORGLA05G0195000, ORGLA05G0195100, ORGLA05G0195300, ORGLA05G0195900, ORGLA05G0196200, ORGLA05G0196300, ORGLA05G0196700,
ORGLA05G0196900, ORGLA05G0197200, ORGLA05G0197300, ORGLA05G0197700, ORGLA05G0198100, ORGLA05G0198200, ORGLA05G0198300, ORGLA05G0198500, ORGLA05G0198900, ORGLA05G0199200, ORGLA05G0199300, ORGLA05G0199400, ORGLA05G0200200, ORGLA05G0200600, ORGLA05G0201300, ORGLA05G0201400, ORGLA05G0201500, ORGLA05G0201600, ORGLA05G0202100, ORGLA05G0202300, ORGLA05G0202500, ORGLA05G0202900, ORGLA05G0203100, ORGLA05G0203300, ORGLA05G0203500,
ORGLA05G0204000, ORGLA05G0204300, ORGLA05G0204400, ORGLA05G0204700, ORGLA05G0205500, ORGLA05G0206100, ORGLA05G0206600, ORGLA05G0206700, ORGLA05G0207000, ORGLA05G0207100, ORGLA05G0207200, ORGLA05G0207300, ORGLA05G0207400, ORGLA05G0207900, ORGLA05G0208000, ORGLA05G0208400, ORGLA05G0208700, ORGLA05G0208900, ORGLA05G0209200, ORGLA05G0209600, ORGLA05G0209800, ORGLA05G0209900, ORGLA05G0210000, ORGLA05G0210200, ORGLA05G0210300,
ORGLA05G0210900, ORGLA05G0211200, ORGLA05G0211300, ORGLA05G0212000, ORGLA05G0212100, ORGLA05G0212200, ORGLA05G0212500, ORGLA05G0212700, ORGLA05G0213000, ORGLA05G0213100, ORGLA05G0213400, ORGLA05G0213500, ORGLA05G0213700, ORGLA05G0214000, ORGLA05G0214300, ORGLA05G0214500, ORGLA05G0214600, ORGLA05G0214700, ORGLA05G0214800, ORGLA05G0214900, ORGLA05G0215100, ORGLA05G0215400, ORGLA05G0215600, ORGLA05G0216400, ORGLA05G0216600,
ORGLA05G0216700, ORGLA05G0216800, ORGLA05G0217000, ORGLA05G0217300, ORGLA05G0217900, ORGLA05G0218100, ORGLA05G0218200, ORGLA05G0218300, ORGLA05G0218500, ORGLA05G0218600, ORGLA05G0218700, ORGLA05G0218900, ORGLA05G0219100, ORGLA05G0219200, ORGLA05G0219500, ORGLA05G0219700, ORGLA05G0219900, ORGLA05G0220000, ORGLA05G0220300, ORGLA05G0220500, ORGLA05G0220600, ORGLA05G0221000, ORGLA05G0221200, ORGLA05G0221600, ORGLA05G0221900,
ORGLA05G0222400, ORGLA05G0222700, ORGLA05G0222900, ORGLA05G0223100, ORGLA05G0223300, ORGLA05G0223400, ORGLA05G0224100, ORGLA05G0224200, ORGLA05G0224400, ORGLA05G0224500, ORGLA05G0224700, ORGLA05G0225100, ORGLA05G0225300, ORGLA05G0225400, ORGLA05G0225500, ORGLA05G0225800, ORGLA05G0225900, ORGLA05G0226100, ORGLA05G0226200, ORGLA05G0226400, ORGLA05G0226500, ORGLA05G0226600, ORGLA05G0226700, ORGLA05G0226900, ORGLA05G0227000,
ORGLA05G0227100, ORGLA05G0227200, ORGLA05G0227300, ORGLA05G0227400, ORGLA05G0228000, ORGLA05G0228100, ORGLA05G0228800, ORGLA05G0229300, ORGLA05G0229500, ORGLA05G0229700, ORGLA05G0229900, ORGLA05G0230300, ORGLA05G0230400, ORGLA05G0230500, ORGLA05G0231000, ORGLA05G0231300, ORGLA05G0231500, ORGLA05G0231900, ORGLA05G0232000, ORGLA05G0232500, ORGLA05G0232600, ORGLA05G0233100, ORGLA05G0233200, ORGLA05G0233300, ORGLA05G0233700,
ORGLA05G0233900, ORGLA05G0234100, ORGLA05G0234400, ORGLA05G0234600, ORGLA05G0235000, ORGLA05G0235100, ORGLA05G0235400, ORGLA05G0235700, ORGLA05G0236600, ORGLA05G0237400, ORGLA05G0237500, ORGLA05G0238000, ORGLA05G0238100, ORGLA05G0238300, ORGLA05G0238800, ORGLA05G0238900, ORGLA05G0239100, ORGLA05G0239400, ORGLA05G0239500, ORGLA05G0240300, ORGLA05G0240700, ORGLA05G0240800, ORGLA05G0241000, ORGLA05G0241200, ORGLA05G0241300,
ORGLA05G0241800, ORGLA05G0241900, ORGLA05G0243300, ORGLA05G0243600, ORGLA05G0244300, ORGLA05G0245100, ORGLA05G0245400, ORGLA05G0245600, ORGLA05G0245800, ORGLA05G0247700, ORGLA05G0247800, ORGLA05G0248000, ORGLA05G0248500, ORGLA06G0000100, ORGLA06G0000300, ORGLA06G0001100, ORGLA06G0001500, ORGLA06G0001800, ORGLA06G0002100, ORGLA06G0002400, ORGLA06G0002800, ORGLA06G0003100, ORGLA06G0003200, ORGLA06G0005000, ORGLA06G0005200,
ORGLA06G0005300, ORGLA06G0006000, ORGLA06G0006400, ORGLA06G0006800, ORGLA06G0007000, ORGLA06G0007300, ORGLA06G0007900, ORGLA06G0008000, ORGLA06G0008100, ORGLA06G0008200, ORGLA06G0008500, ORGLA06G0009000, ORGLA06G0009400, ORGLA06G0009700, ORGLA06G0010400, ORGLA06G0010500, ORGLA06G0010600, ORGLA06G0011100, ORGLA06G0011400, ORGLA06G0012100, ORGLA06G0012900, ORGLA06G0013600, ORGLA06G0013700, ORGLA06G0015000, ORGLA06G0015100,
ORGLA06G0015800, ORGLA06G0016000, ORGLA06G0016200, ORGLA06G0016300, ORGLA06G0016400, ORGLA06G0016700, ORGLA06G0017000, ORGLA06G0017300, ORGLA06G0017400, ORGLA06G0017500, ORGLA06G0017900, ORGLA06G0018000, ORGLA06G0018300, ORGLA06G0018400, ORGLA06G0018700, ORGLA06G0018900, ORGLA06G0019000, ORGLA06G0019200, ORGLA06G0019400, ORGLA06G0020200, ORGLA06G0020400, ORGLA06G0020500, ORGLA06G0020600, ORGLA06G0020700, ORGLA06G0021400,
ORGLA06G0021800, ORGLA06G0022000, ORGLA06G0022100, ORGLA06G0022300, ORGLA06G0022400, ORGLA06G0022500, ORGLA06G0022700, ORGLA06G0022900, ORGLA06G0023000, ORGLA06G0023200, ORGLA06G0023400, ORGLA06G0023500, ORGLA06G0023600, ORGLA06G0023700, ORGLA06G0023900, ORGLA06G0024100, ORGLA06G0024200, ORGLA06G0024300, ORGLA06G0024500, ORGLA06G0024600, ORGLA06G0024900, ORGLA06G0025400, ORGLA06G0025500, ORGLA06G0026000, ORGLA06G0026100,
ORGLA06G0027500, ORGLA06G0027600, ORGLA06G0028100, ORGLA06G0028800, ORGLA06G0028900, ORGLA06G0029400, ORGLA06G0029700, ORGLA06G0029900, ORGLA06G0030300, ORGLA06G0030500, ORGLA06G0031400, ORGLA06G0032500, ORGLA06G0032700, ORGLA06G0032800, ORGLA06G0033100, ORGLA06G0033300, ORGLA06G0033400, ORGLA06G0033800, ORGLA06G0033900, ORGLA06G0034400, ORGLA06G0034500, ORGLA06G0034700, ORGLA06G0034800, ORGLA06G0035000, ORGLA06G0035100,
ORGLA06G0035200, ORGLA06G0035300, ORGLA06G0035500, ORGLA06G0035600, ORGLA06G0035700, ORGLA06G0036300, ORGLA06G0036400, ORGLA06G0036700, ORGLA06G0036800, ORGLA06G0036900, ORGLA06G0037000, ORGLA06G0037100, ORGLA06G0037200, ORGLA06G0037300, ORGLA06G0037600, ORGLA06G0037700, ORGLA06G0038000, ORGLA06G0038300, ORGLA06G0038400, ORGLA06G0039100, ORGLA06G0039600, ORGLA06G0039700, ORGLA06G0040000, ORGLA06G0040600, ORGLA06G0041000,
ORGLA06G0041100, ORGLA06G0041300, ORGLA06G0041500, ORGLA06G0041600, ORGLA06G0041700, ORGLA06G0041800, ORGLA06G0042000, ORGLA06G0042200, ORGLA06G0042400, ORGLA06G0042800, ORGLA06G0043100, ORGLA06G0043300, ORGLA06G0043500, ORGLA06G0043600, ORGLA06G0043700, ORGLA06G0043800, ORGLA06G0044000, ORGLA06G0044100, ORGLA06G0044200, ORGLA06G0044700, ORGLA06G0044800, ORGLA06G0045200, ORGLA06G0045300, ORGLA06G0045600, ORGLA06G0045700,
ORGLA06G0045800, ORGLA06G0045900, ORGLA06G0046100, ORGLA06G0046700, ORGLA06G0047300, ORGLA06G0047500, ORGLA06G0047600, ORGLA06G0047700, ORGLA06G0048200, ORGLA06G0048400, ORGLA06G0048500, ORGLA06G0048600, ORGLA06G0049200, ORGLA06G0049400, ORGLA06G0049600, ORGLA06G0049700, ORGLA06G0049900, ORGLA06G0050200, ORGLA06G0050300, ORGLA06G0051000, ORGLA06G0051100, ORGLA06G0051700, ORGLA06G0051900, ORGLA06G0052200, ORGLA06G0052400,
ORGLA06G0052600, ORGLA06G0053400, ORGLA06G0053700, ORGLA06G0053900, ORGLA06G0055000, ORGLA06G0055100, ORGLA06G0055400, ORGLA06G0055500, ORGLA06G0055600, ORGLA06G0056100, ORGLA06G0056300, ORGLA06G0056500, ORGLA06G0056700, ORGLA06G0056800, ORGLA06G0056900, ORGLA06G0057500, ORGLA06G0057600, ORGLA06G0057700, ORGLA06G0057800, ORGLA06G0058000, ORGLA06G0058400, ORGLA06G0058700, ORGLA06G0058800, ORGLA06G0059200, ORGLA06G0059800,
ORGLA06G0060000, ORGLA06G0060200, ORGLA06G0060300, ORGLA06G0060500, ORGLA06G0060700, ORGLA06G0061200, ORGLA06G0062000, ORGLA06G0062100, ORGLA06G0062200, ORGLA06G0062300, ORGLA06G0062400, ORGLA06G0062500, ORGLA06G0062700, ORGLA06G0063100, ORGLA06G0063600, ORGLA06G0064300, ORGLA06G0064400, ORGLA06G0064600, ORGLA06G0064700, ORGLA06G0064800, ORGLA06G0064900, ORGLA06G0065000, ORGLA06G0065200, ORGLA06G0065300, ORGLA06G0065400,
ORGLA06G0066100, ORGLA06G0066300, ORGLA06G0066400, ORGLA06G0067100, ORGLA06G0067300, ORGLA06G0067500, ORGLA06G0067600, ORGLA06G0067700, ORGLA06G0067800, ORGLA06G0067900, ORGLA06G0068100, ORGLA06G0068200, ORGLA06G0068500, ORGLA06G0068700, ORGLA06G0068800, ORGLA06G0069100, ORGLA06G0069500, ORGLA06G0069800, ORGLA06G0069900, ORGLA06G0070100, ORGLA06G0070500, ORGLA06G0070600, ORGLA06G0070900, ORGLA06G0071200, ORGLA06G0071400,
ORGLA06G0071500, ORGLA06G0072500, ORGLA06G0072600, ORGLA06G0072700, ORGLA06G0073300, ORGLA06G0073400, ORGLA06G0073500, ORGLA06G0074000, ORGLA06G0074200, ORGLA06G0074400, ORGLA06G0074500, ORGLA06G0074600, ORGLA06G0074800, ORGLA06G0075000, ORGLA06G0075100, ORGLA06G0075200, ORGLA06G0075400, ORGLA06G0075500, ORGLA06G0075900, ORGLA06G0076000, ORGLA06G0076400, ORGLA06G0076500, ORGLA06G0077000, ORGLA06G0077400, ORGLA06G0077800,
ORGLA06G0078800, ORGLA06G0079100, ORGLA06G0079400, ORGLA06G0079500, ORGLA06G0079600, ORGLA06G0079700, ORGLA06G0079900, ORGLA06G0080500, ORGLA06G0080600, ORGLA06G0081800, ORGLA06G0082000, ORGLA06G0082100, ORGLA06G0082600, ORGLA06G0082700, ORGLA06G0083000, ORGLA06G0083200, ORGLA06G0083300, ORGLA06G0083400, ORGLA06G0083500, ORGLA06G0083700, ORGLA06G0084100, ORGLA06G0084700, ORGLA06G0084900, ORGLA06G0085000, ORGLA06G0085300,
ORGLA06G0085400, ORGLA06G0085500, ORGLA06G0085700, ORGLA06G0086100, ORGLA06G0086800, ORGLA06G0087300, ORGLA06G0087500, ORGLA06G0087600, ORGLA06G0087700, ORGLA06G0088000, ORGLA06G0088200, ORGLA06G0088300, ORGLA06G0088400, ORGLA06G0088500, ORGLA06G0088700, ORGLA06G0088900, ORGLA06G0089000, ORGLA06G0089100, ORGLA06G0089200, ORGLA06G0089300, ORGLA06G0089600, ORGLA06G0089800, ORGLA06G0089900, ORGLA06G0090000, ORGLA06G0090400,
ORGLA06G0090500, ORGLA06G0090600, ORGLA06G0090900, ORGLA06G0091000, ORGLA06G0091400, ORGLA06G0091500, ORGLA06G0091600, ORGLA06G0091900, ORGLA06G0092200, ORGLA06G0092400, ORGLA06G0092700, ORGLA06G0093000, ORGLA06G0093100, ORGLA06G0093600, ORGLA06G0093800, ORGLA06G0093900, ORGLA06G0094000, ORGLA06G0094300, ORGLA06G0094900, ORGLA06G0095200, ORGLA06G0095300, ORGLA06G0095600, ORGLA06G0095900, ORGLA06G0096100, ORGLA06G0096200,
ORGLA06G0096400, ORGLA06G0096700, ORGLA06G0096800, ORGLA06G0097300, ORGLA06G0097400, ORGLA06G0097800, ORGLA06G0098300, ORGLA06G0098800, ORGLA06G0099400, ORGLA06G0099700, ORGLA06G0100600, ORGLA06G0100800, ORGLA06G0101500, ORGLA06G0101600, ORGLA06G0101700, ORGLA06G0102400, ORGLA06G0102500, ORGLA06G0102600, ORGLA06G0102800, ORGLA06G0102900, ORGLA06G0103100, ORGLA06G0103200, ORGLA06G0103300, ORGLA06G0103500, ORGLA06G0103600,
ORGLA06G0103800, ORGLA06G0104000, ORGLA06G0104300, ORGLA06G0104400, ORGLA06G0104700, ORGLA06G0104800, ORGLA06G0105500, ORGLA06G0106000, ORGLA06G0107200, ORGLA06G0107800, ORGLA06G0107900, ORGLA06G0108100, ORGLA06G0108400, ORGLA06G0108900, ORGLA06G0109100, ORGLA06G0109300, ORGLA06G0109500, ORGLA06G0109700, ORGLA06G0109800, ORGLA06G0110100, ORGLA06G0110300, ORGLA06G0110400, ORGLA06G0110800, ORGLA06G0111200, ORGLA06G0111300

Regulon: ORGLA09G0098000 targets
